L-proline biosynthesis in Ammonifex degensii KC4

Class: Amino-acid biosynthesis. Proteins placed by automatic annotation (unreviewed entries).

Sub-pathway: L-glutamate 5-semialdehyde from L-glutamate
Step 1 of 2: glutamate 5-kinase (EC 2.7.2.11). Genes: proB (Adeg_0186, C9RAT1)
  L-glutamate + ATP = L-glutamyl 5-phosphate + ADP [RHEA:14877]
Step 2 of 2: glutamate-5-semialdehyde dehydrogenase (EC 1.2.1.41). Genes: proA (Adeg_0188, C9RAT3)
  L-glutamate 5-semialdehyde + phosphate + NADP(+) = L-glutamyl 5-phosphate + NADPH + H(+) [RHEA:19541]

Sub-pathway: L-proline from L-glutamate 5-semialdehyde
Step 1 of 1: pyrroline-5-carboxylate reductase (EC 1.5.1.2). Genes: proC (Adeg_1017, C9RD23)
  L-proline + NAD(+) = (S)-1-pyrroline-5-carboxylate + NADH + 2 H(+) [RHEA:14105]
  L-proline + NADP(+) = (S)-1-pyrroline-5-carboxylate + NADPH + 2 H(+) [RHEA:14109]
